L-isoleucine biosynthesis in Glarea lozoyensis ATCC 20868

Class: Amino-acid biosynthesis. Proteins placed by automatic annotation (unreviewed entries).

Sub-pathway: 2-oxobutanoate from L-threonine
Step 1 of 1: threonine ammonia-lyase (EC 4.3.1.19). Genes: GLAREA_04517 (S3D6S8)
  L-threonine = 2-oxobutanoate + NH4(+) [RHEA:22108]

Sub-pathway: L-isoleucine from 2-oxobutanoate
Step 1 of 4: acetolactate synthase (EC 2.2.1.6). Genes: GLAREA_02756 (S3CK20)
  2 pyruvate + H(+) = (2S)-2-acetolactate + CO2 [RHEA:25249]
Step 2 of 4: ketol-acid reductoisomerase (NADP(+)) (EC 1.1.1.86); ketol-acid reductoisomerase [NAD(P)(+)] (EC 1.1.1.383). Genes: GLAREA_10568 (S3E9B3)
  (2R)-2,3-dihydroxy-3-methylbutanoate + NADP(+) = (2S)-2-acetolactate + NADPH + H(+) [RHEA:22068]
  (2R,3R)-2,3-dihydroxy-3-methylpentanoate + NADP(+) = (S)-2-ethyl-2-hydroxy-3-oxobutanoate + NADPH + H(+) [RHEA:13493]
Step 3 of 4: dihydroxy-acid dehydratase (EC 4.2.1.9). Genes: GLAREA_00709 (S3CX89), GLAREA_09854 (S3DQH9)
  (2R,3R)-2,3-dihydroxy-3-methylpentanoate = (S)-3-methyl-2-oxopentanoate + H2O [RHEA:27694]
  (2R)-2,3-dihydroxy-3-methylbutanoate = 3-methyl-2-oxobutanoate + H2O [RHEA:24809]

Not placed at a step:
Other members. Genes: GLAREA_09040 (S3DEQ3)
